Protein homeostasis > ubiquitin-proteasome system > ubiquitin-fold protein deconjugation > RUB deconjugation > deneddylase activities > hydrolase (UCH1/2)
Marchantia polymorpha, MapMan bin assignment (MapMan store resource 538)

Identifier: 19.2.3.3.2.1
Parent bin: Protein homeostasis > ubiquitin-proteasome system > ubiquitin-fold protein deconjugation > RUB deconjugation > deneddylase activities

Genes assigned to this bin (1):
- mapoly0070s0050
